One subsystem of AGORA2 Leptotrichia buccalis C 1013 b, a genome-scale metabolic model of Leptotrichia buccalis C 1013 b, version 2.01: 7 reactions and 7 genes.
Reactions are grouped by the subsystem they have in other AGORA2 strains.

1. 4-Hydroxy-L-threonine synthase, EC 4.2.3.1
   H2O + O-Phospho-4-hydroxy-L-threonine -> 4-Hydroxy-L-threonine + phosphate  (cytoplasm)
   Genes: g.1972.peg.2130

2. NAD-dependent threonine 4-phosphate dehydrogenase, EC 1.1.1.262
   NAD+ + O-Phospho-4-hydroxy-L-threonine <-> 2-Amino-3-oxo-4-phosphonooxybutyrate + H+ + NADH  (cytoplasm)
   Genes: 523794.5.1802_6.peg

3. 4-hydroxythreonine-4-phosphate dehydrogenase, EC 1.1.1.262
   2-Amino-3-oxo-4-phosphonooxybutyrate + H+ -> 3-Amino-2-oxopropyl phosphate + CO2  (cytoplasm)
   Genes: g.1972.peg.843

4. Pyridoxine biosynthesis glutamine amidotransferase, EC 2.4.2.-
   Glyceraldehyde 3-phosphate + L-glutamine + D-ribulose 5-phosphate(2-) -> L-glutamate + 3 H2O + H+ + phosphate + Pyridoxal 5-phosphate  (cytoplasm)
   Genes: g.1972.peg.942 or g.1972.peg.210

5. Pyridoxamine Kinase, EC 2.7.1.35
   ATP + Pyridoxamine -> ADP + H+ + Pyridoxamine 5-phosphate  (cytoplasm)
   Genes: g.1972.peg.451

6. Pyridoxal Kinase, EC 2.7.1.35
   ATP + Pyridoxal -> ADP + H+ + Pyridoxal 5-phosphate  (cytoplasm)
   Genes: 523794.5.peg.503

7. Pyridoxine Kinase, EC 2.7.1.35
   ATP + Pyridoxine -> ADP + H+ + Pyridoxine 5-phosphate  (cytoplasm)
   Genes: g.1972.peg.451

Subsystem: Vitamin B6 metabolism